A KEGG organism pathway
Organism: Flavobacterium pectinovorum (Prokaryotes > Bacteria > Bacteroidota > Flavobacterium)
Derived from the reference map by orthology, which does not show that the pathway is active here.

Reaction sequence 1 (genes listed for only part of it)
1) L-Tyrosine <=> 3-(4-Hydroxyphenyl)pyruvate. L-Tyrosine + 2-Oxoglutarate <=> 3-(4-Hydroxyphenyl)pyruvate + L-Glutamate (R00734, EC 2.6.1.1, 2.6.1.9). Catalysed by aspartate aminotransferase: Q1W71_21025, Q1W71_24270; histidinol-phosphate aminotransferase: hisC (Q1W71_04590).
2) 3-(4-Hydroxyphenyl)pyruvate => Homogentisate. 3-(4-Hydroxyphenyl)pyruvate + Oxygen <=> Homogentisate + CO2 (R02521, EC 1.13.11.27). Catalysed by 4-hydroxyphenylpyruvate dioxygenase: hppD (Q1W71_15990).
3) Homogentisate => 4-Maleylacetoacetate. Homogentisate + Oxygen <=> 4-Maleylacetoacetate (R02519, EC 1.13.11.5). Catalysed by homogentisate 1,2-dioxygenase: Q1W71_15985.
4) 4-Maleylacetoacetate => 4-Fumarylacetoacetate. Reaction R03181. No gene is listed for this step.
5) 4-Fumarylacetoacetate => Acetoacetate + Fumarate. Acetoacetate + Fumarate <=> 4-Fumarylacetoacetate + H2O (R01364, EC 3.7.1.2). Catalysed by fumarylacetoacetase: fahA (Q1W71_01955).

Further reactions
  5-Carboxymethyl-2-hydroxymuconate <=> 5-Carboxy-2-oxohept-3-enedioate (R04379, EC 5.3.3.10). Catalysed by 5-carboxymethyl-2-hydroxymuconate isomerase: Q1W71_02035.

The pathway described above: Tyrosine metabolism - Flavobacterium pectinovorum
KEGG pathway fpec00350
Class: Metabolism > Amino acid metabolism
